A KEGG organism pathway
Organism: Janibacter limosus (Prokaryotes > Bacteria > Actinomycetota > Janibacter)
The steps and any description are KEGG's general ones. This genome's genes are matched to them by orthology.
Only part of this genome's gene assignments is listed here.

[Reaction sequence 1 (genes listed for only part of it)]
Step 1: L-Aspartate => 4-Phospho-L-aspartate. ATP + L-Aspartate <=> ADP + 4-Phospho-L-aspartate (R00480, EC 2.7.2.4). Catalysed by aspartate kinase: EXU32_01185.
Step 2: 4-Phospho-L-aspartate => L-Aspartate 4-semialdehyde. L-Aspartate 4-semialdehyde + Orthophosphate + NADP+ <=> 4-Phospho-L-aspartate + NADPH + H+ (R02291, EC 1.2.1.11). Catalysed by aspartate-semialdehyde dehydrogenase: EXU32_01190, EXU32_04845.
Step 3: L-Aspartate 4-semialdehyde <=> L-Homoserine. L-Homoserine + NAD+ <=> L-Aspartate 4-semialdehyde + NADH + H+ (R01773, EC 1.1.1.3). Catalysed by homoserine dehydrogenase: EXU32_10640. Alternatively: L-Homoserine + NADP+ <=> L-Aspartate 4-semialdehyde + NADPH + H+ (R01775, EC 1.1.1.3). Catalysed by homoserine dehydrogenase: EXU32_10640.
Step 4: L-Homoserine <=> O-Succinyl-L-homoserine. Succinyl-CoA + L-Homoserine <=> CoA + O-Succinyl-L-homoserine (R01777, EC 2.3.1.46). Catalysed by homoserine O-acetyltransferase/O-succinyltransferase: EXU32_08905.
Step 5: O-Succinyl-L-homoserine => L-Cystathionine. O-Succinyl-L-homoserine + L-Cysteine <=> L-Cystathionine + Succinate (R03260, EC 2.5.1.48). Catalysed by cystathionine gamma-synthase: EXU32_02210, EXU32_09995.
Step 6: From the product of step 3: L-Homoserine => O-Phospho-L-homoserine. ATP + L-Homoserine <=> ADP + O-Phospho-L-homoserine (R01771, EC 2.7.1.39). Catalysed by homoserine kinase: EXU32_10630.
Step 7: O-Phospho-L-homoserine => L-Cystathionine. Reaction R13363.
Step 8: L-Cystathionine => L-Homocysteine. L-Cystathionine + H2O <=> L-Homocysteine + Ammonia + Pyruvate (R01286, EC 4.4.1.13). Catalysed by cysteine-S-conjugate beta-lyase: EXU32_06835.
Step 9: L-Homocysteine => L-Methionine. 5-Methyltetrahydrofolate + L-Homocysteine <=> Tetrahydrofolate + L-Methionine (R00946, EC 2.1.1.13). Catalysed by 5-methyltetrahydrofolate--homocysteine methyltransferase: metH (EXU32_07285).

[Reaction sequence 2]
Step 1: L-Serine <=> O-Acetyl-L-serine. L-Serine + Acetyl-CoA <=> O-Acetyl-L-serine + CoA (R00586, EC 2.3.1.30). Catalysed by serine O-acetyltransferase: cysE (EXU32_00910).
Step 2: O-Acetyl-L-serine + Hydrogen sulfide => L-Cysteine. O-Acetyl-L-serine + Hydrogen sulfide <=> L-Cysteine + Acetate (R00897, EC 2.5.1.47). Catalysed by cysteine synthase: cysK (EXU32_00905), EXU32_11670.

[Reaction sequence 3 (genes listed for only part of it)]
Step 1: L-Methionine => S-Adenosyl-L-methionine. Orthophosphate + Diphosphate + S-Adenosyl-L-methionine <=> ATP + L-Methionine + H2O (R00177, EC 2.5.1.6). Catalysed by S-adenosylmethionine synthetase: EXU32_05680.
Step 2: S-Adenosyl-L-methionine => S-Adenosyl-L-homocysteine. Reaction R04858.
Step 3: S-Adenosyl-L-homocysteine => L-Homocysteine. S-Adenosyl-L-homocysteine + H2O <=> Adenosine + L-Homocysteine (R00192, EC 3.13.2.1). Catalysed by adenosylhomocysteinase: EXU32_03235.
Step 4: L-Serine + L-Homocysteine => L-Cystathionine. L-Serine + L-Homocysteine <=> L-Cystathionine + H2O (R01290, EC 4.2.1.22). Catalysed by cystathionine beta-synthase: EXU32_02205.

[Further reactions]
  5'-Methylthioadenosine => 5-Methylthio-D-ribose. 5'-Methylthioadenosine + H2O <=> Adenine + 5-Methylthio-D-ribose (R01401, EC 3.2.2.9). Catalysed by adenosylhomocysteine nucleosidase: EXU32_16915.
  5'-Methylthioadenosine => S-Methyl-5-thio-D-ribose 1-phosphate. 5'-Methylthioadenosine + Orthophosphate <=> Adenine + S-Methyl-5-thio-D-ribose 1-phosphate (R01402, EC 2.4.2.28). Catalysed by purine-nucleoside/S-methyl-5'-thioadenosine phosphorylase / adenosine deaminase: EXU32_08810.
  S-Adenosyl-L-homocysteine => S-Ribosyl-L-homocysteine. S-Adenosyl-L-homocysteine + H2O <=> S-Ribosyl-L-homocysteine + Adenine (R00194, EC 3.2.2.9). Catalysed by adenosylhomocysteine nucleosidase: EXU32_16915.
  Methanethiol => L-Methionine. O-Acetyl-L-homoserine + Methanethiol <=> L-Methionine + Acetate (R00651, EC 2.5.1.49). Catalysed by O-acetylhomoserine (thiol)-lyase: EXU32_08965.
  L-Homoserine => O-Acetyl-L-homoserine. Acetyl-CoA + L-Homoserine <=> CoA + O-Acetyl-L-homoserine (R01776, EC 2.3.1.31). Catalysed by homoserine O-acetyltransferase/O-succinyltransferase: EXU32_08905.
  O-Acetyl-L-homoserine => L-Homocysteine. O-Acetyl-L-homoserine + Hydrogen sulfide <=> L-Homocysteine + Acetate (R01287, EC 2.5.1.49). Catalysed by O-acetylhomoserine (thiol)-lyase: EXU32_08965.
  O-Acetyl-L-homoserine => L-Homocysteine. O-Acetyl-L-homoserine + Thiosulfate + Thioredoxin + H+ <=> L-Homocysteine + Sulfite + Thioredoxin disulfide + Acetate (R02026). Catalysed by cystathionine gamma-synthase: EXU32_02210, EXU32_09995; O-acetylhomoserine (thiol)-lyase: EXU32_08965.
  O-Acetyl-L-homoserine => L-Cystathionine. O-Acetyl-L-homoserine + L-Cysteine <=> L-Cystathionine + Acetate (R03217, EC 2.5.1.48). Catalysed by cystathionine gamma-synthase: EXU32_02210, EXU32_09995.
  O-Succinyl-L-homoserine => 2-Oxobutanoate. O-Succinyl-L-homoserine + H2O <=> 2-Oxobutanoate + Succinate + Ammonia (R00999, EC 2.5.1.48). Catalysed by cystathionine gamma-synthase: EXU32_02210, EXU32_09995.
  2-Oxobutanoate <=> (S)-2-Aminobutanoate. (S)-2-Aminobutanoate + 2-Oxoglutarate <=> 2-Oxobutanoate + L-Glutamate (R10991, EC 2.6.1.42). Catalysed by branched-chain amino acid aminotransferase: EXU32_07495, EXU32_10105.
  O-Succinyl-L-homoserine => L-Homocysteine. O-Succinyl-L-homoserine + Hydrogen sulfide <=> L-Homocysteine + Succinate (R01288, EC 2.5.1.48). Catalysed by cystathionine gamma-synthase: EXU32_02210, EXU32_09995.
  L-Cysteine <=> Pyruvate. L-Cysteine + H2O <=> Hydrogen sulfide + Pyruvate + Ammonia (R00782, EC 4.4.1.13). Catalysed by cysteine-S-conjugate beta-lyase: EXU32_06835.
  Mercaptopyruvate => Pyruvate. Mercaptopyruvate + Thioredoxin <=> Hydrogen sulfide + Pyruvate + Thioredoxin disulfide (R03105, EC 2.8.1.2). Catalysed by thiosulfate/3-mercaptopyruvate sulfurtransferase: EXU32_04965.
  L-Cystine => Thiocysteine. L-Cystine + H2O <=> Pyruvate + Ammonia + Thiocysteine (R02408, EC 4.4.1.13). Catalysed by cysteine-S-conjugate beta-lyase: EXU32_06835.
  L-Serine => Dehydroalanine. L-Serine <=> Dehydroalanine + H2O (R00590, EC 4.3.1.17). Catalysed by L-serine dehydratase: EXU32_08990.
  O-Phospho-L-serine <=> 3-Phosphonooxypyruvate. O-Phospho-L-serine + 2-Oxoglutarate <=> 3-Phosphonooxypyruvate + L-Glutamate (R04173, EC 2.6.1.52). Catalysed by phosphoserine aminotransferase: EXU32_13030.
  3-Phosphonooxypyruvate <=> 3-Phospho-D-glycerate. 3-Phospho-D-glycerate + NAD+ <=> 3-Phosphonooxypyruvate + NADH + H+ (R01513, EC 1.1.1.95). Catalysed by D-3-phosphoglycerate dehydrogenase / 2-oxoglutarate reductase: EXU32_02415.
  O-Phospho-L-serine => L-Cysteine. O-Phospho-L-serine + Hydrogen sulfide <=> L-Cysteine + Orthophosphate (R07274, EC 2.5.1.47). Catalysed by cysteine synthase: cysK, EXU32_11670.
  (2R)-3-Sulfolactate <=> 3-Sulfopyruvate. (2R)-3-Sulfolactate + NAD+ <=> 3-Sulfopyruvate + NADH + H+ (R07136, EC 1.1.1.37). Catalysed by malate dehydrogenase: EXU32_02665.

This pathway is Cysteine and methionine metabolism - Janibacter limosus.
KEGG pathway jli00270
Class: Metabolism > Amino acid metabolism

[Modules complete in this genome]
  Cysteine biosynthesis, serine => cysteine (M00021)
  Methionine biosynthesis, aspartate => homoserine => methionine (M00017)
